Organism: Cohnella endophytica. Proteins placed by automatic annotation (unreviewed entries).

Sub-pathway: IMP from hypoxanthine
Step 1 of 1: hypoxanthine phosphoribosyltransferase (EC 2.4.2.8). Genes: hpt (D7Z26_25465, A0A494X4X3)
  IMP + diphosphate = hypoxanthine + 5-phospho-alpha-D-ribose 1-diphosphate [RHEA:17973]
  GMP + diphosphate = guanine + 5-phospho-alpha-D-ribose 1-diphosphate [RHEA:25424]

Pathway: IMP biosynthesis via salvage pathway (purine metabolism) in Cohnella endophytica.
